EMBL GEMs Roseobacter denitrificans OCh 114: Murein Biosynthesis
Organism: Roseobacter denitrificans OCh 114
11 reactions and 8 genes.
The model file names no subsystems; reactions are grouped by the subsystem or pathway that their identifiers have in BiGG, VMH, KEGG or MetaCyc, so a group may be only a fragment of its pathway.

- H2O + Two linked disacharide pentapeptide and tripeptide murein units (uncrosslinked, middle of chain) → D-Alanine + Two linked disacharide tetrapeptide and tripeptide murein units (uncrosslinked, middle of chain) in the periplasm. Murein D,D-carboxypeptidase (murein5p3p) (periplasm) (EC 3.4.16.4), encoded by WP_011567511.1 or WP_011567544.1 or WP_011569563.1.
- 2 Undecaprenyl-diphospho-N-acetylmuramoyl-(N-acetylglucosamine)-L-ala-D-glu-meso-2,6-diaminopimeloyl-D-ala-D-ala [cytosol] → 2 H+ [cytosol] + 2 Undecaprenyl diphosphate [cytosol] + Two linked disacharide pentapeptide murein units (uncrosslinked, middle of chain) [periplasm]. Murein polymerizing transglycosylase, encoded by WP_011568964.1 or WP_044033195.1 or WP_050759121.1.
- Two linked disacharide pentapeptide murein units (uncrosslinked, middle of chain) → D-Alanine + Two disacharide linked murein units, pentapeptide crosslinked tetrapeptide (A2pm->D-ala) (middle of chain) in the periplasm. Murein crosslinking transpeptidase 1A:(A2pm->D-ala) (periplasm), encoded by WP_011567475.1.
- H2O + Two disacharide linked murein units, pentapeptide crosslinked tetrapeptide (A2pm->D-ala) (middle of chain) → D-Alanine + Two disacharide linked murein units, tetrapeptide corsslinked tetrapeptide (A2pm->D-ala) (middle of chain) in the periplasm. Murein D,D-carboxypeptidase (murein5px4p) (periplasm) (EC 3.4.16.4), encoded by WP_011567511.1 or WP_011567544.1 or WP_011569563.1.
- Two linked disacharide pentapeptide murein units (uncrosslinked, middle of chain) → D-Alanyl-D-alanine + Two disacharide linked murein units, pentapeptide corsslinked tripeptide (A2pm->A2pm) (middle of chain) in the periplasm. Murein crosslinking transpeptidase 1B:(A2pm->A2pm) (periplasm), encoded by WP_011567475.1.
- H2O + Two disacharide linked murein units, pentapeptide corsslinked tripeptide (A2pm->A2pm) (middle of chain) → D-Alanyl-D-alanine + Two disacharide linked murein units, tripeptide crosslinked tripeptide (A2pm->A2pm) (middle of chain) in the periplasm. Murein L,D-carboxypeptidase (murein5px3p) (periplasm) (EC 3.4.17.13), no gene assigned.
- H2O + Two linked disacharide pentapeptide murein units (uncrosslinked, middle of chain) → D-Alanine + Two linked disacharide pentapeptide and tetrapeptide murein units (uncrosslinked, middle of chain) in the periplasm. Murein D,D-carboxypeptidase (murein5p5p) (periplasm) (EC 3.4.16.4), encoded by WP_011567511.1 or WP_011567544.1 or WP_011569563.1.
- H2O + Two linked disacharide pentapeptide and tetrapeptide murein units (uncrosslinked, middle of chain) → D-Alanine + Two linked disacharide tetrapeptide murein units (uncrosslinked, middle of chain) in the periplasm. Murein D,D-carboxypeptidase (murein5p4p) (periplasm) (EC 3.4.16.4), encoded by WP_011567511.1 or WP_011567544.1 or WP_011569563.1.
- Undecaprenyl-diphospho-N-acetylmuramoyl-(N-acetylglucosamine)-L-ala-D-glu-meso-2,6-diaminopimeloyl-D-ala-D-ala [cytosol] + Two linked disacharide pentapeptide murein units (uncrosslinked, middle of chain) [periplasm] → H+ [cytosol] + Undecaprenyl diphosphate [cytosol] + Three linked disacharide pentapeptide murein units (uncrosslinked, middle of chain) [periplasm]. Murein polymerizing transglycosylase 2 (three linked units), encoded by WP_044032850.1.
- Three linked disacharide pentapeptide murein units (uncrosslinked, middle of chain) → 2 D-Alanine + Three disacharide linked murein units (pentapeptide crosslinked tetrapeptide (A2pm->D-ala) tetrapeptide corsslinked tetrapeptide (A2pm->D-ala)) (middle of chain) in the periplasm. Murein crosslinking transpeptidase 1A:(A2pm->D-ala) (periplasm), encoded by WP_011567475.1.
- H2O + Three disacharide linked murein units (pentapeptide crosslinked tetrapeptide (A2pm->D-ala) tetrapeptide corsslinked tetrapeptide (A2pm->D-ala)) (middle of chain) → D-Alanine + Three disacharide linked murein units (tetrapeptide crosslinked tetrapeptide (A2pm->D-ala) & tetrapeptide corsslinked tetrapeptide (A2pm->D-ala)) (middle of chain) in the periplasm. Murein D,D-carboxypeptidase (murein5px4px4p) (periplasm) (EC 3.4.16.4), encoded by WP_011567511.1 or WP_011567544.1 or WP_011569563.1.

Genes: WP_011567475.1, WP_011567511.1, WP_011567544.1, WP_011569563.1, WP_011568964.1, WP_044033195.1, WP_050759121.1, WP_044032850.1